Target: Trappc12
Organism: Mus musculus (translated from human by orthology)
Identifier: Q8K2L8
Protein name: Trafficking protein particle complex subunit 12

Regulation collected from pathway and interaction resources:
Ar (Androgen receptor) regulates transcription of Trappc12 [HTRIdb; PMID 20610535]
Binding partners, no direction known: Tecpr1 [SPIKE; PMID 20562859]; Trappc1 [HINT, Lit-BM-17; PMID 21525244, 33961781, 35271311, 26186194]; Trappc11 [HINT, Lit-BM-17; PMID 21525244, 33961781, 35271311, 26186194]; Trappc4 [HINT, Lit-BM-17; PMID 21525244, 33961781, 26186194]; Trappc6a [HINT, Lit-BM-17; PMID 21525244, 33961781, 26186194]; Trappc6b [HINT, Lit-BM-17; PMID 21525244, 33961781, 26186194]; Trappc8 [HINT, Lit-BM-17; PMID 21525244, 33961781, 26186194]